AGORA2 Paeniclostridium sordellii R32921: Purine catabolism
Organism: Paeniclostridium sordellii R32921
9 reactions and 12 genes.
Reactions are grouped by the subsystem they have in other AGORA2 strains.

- 5-amino-1-(5-phospho-D-ribosyl)imidazole-4-carboxylate + H+ -> 5-amino-1-(5-phospho-D-ribosyl)imidazole + CO2 in the cytoplasm. 5aizc decarboxylase (EC 4.1.1.21), encoded by (unknown gene and Paeniclostridium_sordellii_R32921__.RAST.CDS.3031) or Paeniclostridium_sordellii_R32921__.RAST.CDS.3031.
- Adenosine + H2O + H+ -> Inosine + Ammonium in the cytoplasm. Adenosine Deaminase (EC 3.5.4.4), encoded by Paeniclostridium_sordellii_R32921__.RAST.CDS.1101 or Paeniclostridium_sordellii_R32921__.RAST.CDS.1559.
- Inosine + phosphate <-> Hypoxanthine + alpha-D-Ribose 1-phosphate in the cytoplasm. Purine-Nucleoside Phosphorylase (Inosine) (EC 2.4.2.1, 2.4.2.15), encoded by Paeniclostridium_sordellii_R32921__.RAST.CDS.1017 or Paeniclostridium_sordellii_R32921__.RAST.CDS.218 or Paeniclostridium_sordellii_R32921__.RAST.CDS.2887 or Paeniclostridium_sordellii_R32921__.RAST.CDS.2233 or Paeniclostridium_sordellii_R32921__.RAST.CDS.1209.
- Deoxyinosine + phosphate <-> 2-Deoxy-D-ribose 1-phosphate + Hypoxanthine in the cytoplasm. Purine-Nucleoside Phosphorylase (Deoxyinosine) (EC 2.4.2.1, 2.4.2.4), encoded by Paeniclostridium_sordellii_R32921__.RAST.CDS.1209 or Paeniclostridium_sordellii_R32921__.RAST.CDS.2887 or Paeniclostridium_sordellii_R32921__.RAST.CDS.2233 or Paeniclostridium_sordellii_R32921__.RAST.CDS.218 or Paeniclostridium_sordellii_R32921__.RAST.CDS.1017.
- 2-deoxyadenosine + phosphate <-> 2-Deoxy-D-ribose 1-phosphate + Adenine in the cytoplasm. Purine-Nucleoside Phosphorylase (Deoxyadenosine) (EC 2.4.2.1), encoded by Paeniclostridium_sordellii_R32921__.RAST.CDS.1209 or Paeniclostridium_sordellii_R32921__.RAST.CDS.2233 or Paeniclostridium_sordellii_R32921__.RAST.CDS.2887 or Paeniclostridium_sordellii_R32921__.RAST.CDS.218 or Paeniclostridium_sordellii_R32921__.RAST.CDS.1017.
- Deoxyguanosine + phosphate <-> 2-Deoxy-D-ribose 1-phosphate + Guanine in the cytoplasm. Purine-Nucleoside Phosphorylase (Deoxyguanosine) (EC 2.4.2.1, 2.4.2.4), encoded by Paeniclostridium_sordellii_R32921__.RAST.CDS.218 or Paeniclostridium_sordellii_R32921__.RAST.CDS.2233 or Paeniclostridium_sordellii_R32921__.RAST.CDS.2887 or Paeniclostridium_sordellii_R32921__.RAST.CDS.1209 or Paeniclostridium_sordellii_R32921__.RAST.CDS.1017.
- Guanine + H2O + H+ -> Ammonium + Xanthine in the cytoplasm. Guanine Deaminase (EC 3.5.4.3), encoded by Paeniclostridium_sordellii_R32921__.RAST.CDS.643.
- Diphosphate + Xanthosine 5-phosphate <-> 5-Phospho-alpha-D-ribose 1-diphosphate + Xanthine in the cytoplasm. Xanthine phosphoribosyltransferase, reversible (EC 2.4.2.22, 2.4.2.8), encoded by Paeniclostridium_sordellii_R32921__.RAST.CDS.2711 or Paeniclostridium_sordellii_R32921__.RAST.CDS.72 or Paeniclostridium_sordellii_R32921__.RAST.CDS.409.
- Guanosine + phosphate <-> Guanine + alpha-D-Ribose 1-phosphate in the cytoplasm. Purine-Nucleoside Phosphorylase (Guanosine) (EC 2.4.2.1, 2.4.2.15), encoded by Paeniclostridium_sordellii_R32921__.RAST.CDS.2233 or Paeniclostridium_sordellii_R32921__.RAST.CDS.2887 or Paeniclostridium_sordellii_R32921__.RAST.CDS.1209 or Paeniclostridium_sordellii_R32921__.RAST.CDS.218 or Paeniclostridium_sordellii_R32921__.RAST.CDS.1017.